Organism: Centropus bengalensis. Proteins placed by automatic annotation (unreviewed entries).

Sub-pathway: S-adenosylmethioninamine from S-adenosyl-L-methionine
Step 1 of 1: adenosylmethionine decarboxylase (EC 4.1.1.50). Genes: Amd1 (CENBEN_R00392, A0A852LMF4)
  S-adenosyl-L-methionine + H(+) = S-adenosyl 3-(methylsulfanyl)propylamine + CO2 [RHEA:15981]

Pathway: S-adenosylmethioninamine biosynthesis (amine and polyamine biosynthesis) in Centropus bengalensis.
